MapMan bin: Polyamine metabolism > polyamine conjugation
Species: Quercus lobata
Database: MapMan bin assignment (PLAZA 5.0)
Identifier: 8.4
Parent bin: Polyamine metabolism
Child terms with annotated genes: Polyamine metabolism > polyamine conjugation > spermidine disinapoyl transferase (1); Polyamine metabolism > polyamine conjugation > spermidine hydroxycinnamoyl transferase (1); Polyamine metabolism > polyamine conjugation > polyamine N-acetyltransferase (NATA) (3)

Polyamine metabolism > polyamine conjugation > spermidine disinapoyl transferase (1):
QL01p025685

Polyamine metabolism > polyamine conjugation > spermidine hydroxycinnamoyl transferase (1):
SHT

Polyamine metabolism > polyamine conjugation > polyamine N-acetyltransferase (NATA) (3):
LOC115957449, QL08p055207, QL08p055257
